A KEGG organism pathway
Organism: Candidatus Symbiobacter mobilis (Prokaryotes > Bacteria > Betaproteobacteria > Symbiobacter)
Projected from a reference pathway through KEGG orthologs, so not all of it need apply to this organism.

Reactions:
  L-Aspartate => 4-Phospho-L-aspartate. ATP + L-Aspartate <=> ADP + 4-Phospho-L-aspartate (R00480, EC 2.7.2.4). Catalysed by aspartate kinase: lysC (Cenrod_0632).
  Pyruvate + L-Aspartate 4-semialdehyde => (2S,4S)-4-Hydroxy-2,3,4,5-tetrahydrodipicolinate. L-Aspartate 4-semialdehyde + Pyruvate <=> (2S,4S)-4-Hydroxy-2,3,4,5-tetrahydrodipicolinate + H2O (R10147, EC 4.3.3.7). Catalysed by 4-hydroxy-tetrahydrodipicolinate synthase: dapA (Cenrod_0174).
  (2S,4S)-4-Hydroxy-2,3,4,5-tetrahydrodipicolinate => 2,3,4,5-Tetrahydrodipicolinate. 2,3,4,5-Tetrahydrodipicolinate + NAD+ + H2O <=> (2S,4S)-4-Hydroxy-2,3,4,5-tetrahydrodipicolinate + NADH + H+ (R04198, EC 1.17.1.8). Catalysed by 4-hydroxy-tetrahydrodipicolinate reductase: dapB (Cenrod_2504).
  (2S,4S)-4-Hydroxy-2,3,4,5-tetrahydrodipicolinate => 2,3,4,5-Tetrahydrodipicolinate. 2,3,4,5-Tetrahydrodipicolinate + NADP+ + H2O <=> (2S,4S)-4-Hydroxy-2,3,4,5-tetrahydrodipicolinate + NADPH + H+ (R04199, EC 1.17.1.8). Catalysed by 4-hydroxy-tetrahydrodipicolinate reductase: dapB.

Other genes on the map:
  asd (Cenrod_2464): aspartate-semialdehyde dehydrogenase [K00133; EC 1.2.1.11]

This pathway is Monobactam biosynthesis - Candidatus Symbiobacter mobilis.
KEGG pathway cbx00261
Class: Metabolism > Biosynthesis of other secondary metabolites

Monobactams are beta-lactam antibiotics containing a monocyclic beta-lactam nucleus, which is structurally different from penicillin and cephalosporin core structures with another fused ring. This diagram shows biosynthesis of nocardicin A, a naturally occurring monobactam, via the pentapeptide formed by condensation of L-4-hydroxyphenylglycine (L-pHPG), L-arginine and L-serine. Other naturally occurring monobactams are also shown but the biosynthetic pathway is not yet fully characterized. Sulfazecin and other 3-aminomonobactamic acid derivatives are derived from serine or threonine, and tabtoxinine-beta-lactam is a phytotoxin. Aztreonam, a synthetic monobactam originally isolated as SQ 26,180 from Chromobacterium violaceum, is the first clinically used monobactam.
